# Paraburkholderia fungorum OTU2BAGNBA1

Carbohydrate-active enzymes of this genome, by CAZy family (locus or protein name [GenBank protein]).
Taxonomy ID: 134537
Lineage: cellular organisms; Bacteria; Pseudomonadati; Pseudomonadota; Betaproteobacteria; Burkholderiales; Burkholderiaceae; Paraburkholderia
Glycoside Hydrolases (GH) in 46 proteins; GlycosylTransferases (GT) in 89 proteins; Carbohydrate Esterases (CE) in 4 proteins; Auxiliary Activitys (AA) in 1 proteins; Carbohydrate-Binding Modules (CBM) in 11 proteins

GH1 (1): NFE55_36630 [USU19633.1]
GH2 (1): NFE55_09080 [USU17887.1]
GH3 (1): NFE55_16625 (NagZ) [USU15195.1]
GH8 (2): NFE55_14895 [USU14877.1]; NFE55_36900 (BcsZ) [USU19685.1]
GH13 (2): NFE55_32945 (TreS) [USU18957.1]; NFE55_32920 (TreY) [USU18952.1]
GH15 (5): NFE55_40745 (fragment) [USU21842.1]; NFE55_05570 [USU17239.1]; NFE55_30540 [USU21430.1]; NFE55_38800 [USU21891.1]; NFE55_34820 [USU21624.1]
GH19 (1): NFE55_00150 (fragment) [USU16247.1]
GH23 (4): NFE55_17705 [USU15394.1]; NFE55_20785 [USU15962.1]; NFE55_20875 [USU15978.1]; NFE55_31335 [USU18656.1]
GH23+CBM50+CBM50 (1): NFE55_16050 [USU15088.1]
GH31 (1): NFE55_12635 [USU14483.1]
GH33 (1): NFE55_35210 [USU19370.1]
GH39 (1): NFE55_04450 (fragment) [USU17027.1]
GH42 (1): NFE55_25530 [USU20514.1]
GH73 (2): NFE55_30070 [USU21338.1]; NFE55_21105 (FlgJ) [USU16022.1]
GH77 (1): NFE55_32925 (MalQ) [USU18953.1]
GH102 (1): NFE55_19730 [USU15769.1]
GH103 (1): NFE55_17120 (MltB) [USU18344.1]
GH133 (1): NFE55_31025 [USU18598.1]
GH176 (1): NFE55_24390 [USU20299.1]
GHnc (10): NFE55_40300 [USU21763.1]; NFE55_00840 [USU16368.1]; NFE55_16335 [USU15140.1]; NFE55_31020 [USU18597.1]; NFE55_04075 [USU16958.1]; NFE55_21895 [USU16173.1]; NFE55_22720 [USU18483.1]; NFE55_04050 [USU16953.1]; NFE55_14060 [USU14722.1]; NFE55_10480 (MltG) [USU18286.1]
GHnc+GH13 (1): NFE55_32950 [USU18958.1]
GT1 (2): NFE55_26440 [USU20686.1]; NFE55_04200 (fragment) [USU16980.1]
GT2 (26): NFE55_04335 [USU17006.1]; NFE55_09060 [USU18270.1]; NFE55_26430 [USU20685.1]; NFE55_28000 [USU20965.1]; NFE55_04435 [USU17024.1]; NFE55_04430 [USU17023.1]; NFE55_09375 [USU17942.1]; NFE55_31085 [USU18609.1]; NFE55_34760 [USU19287.1]; NFE55_29165 [USU21172.1]; NFE55_26155 (fragment) [USU20633.1]; NFE55_34790 [USU19293.1]; NFE55_05645 [USU17254.1]; NFE55_05670 [USU17259.1]; NFE55_11595 [USU14289.1]; NFE55_10375 [USU18131.1]; NFE55_17435 [USU18348.1]; NFE55_11400 [USU14253.1]; NFE55_05665 [USU17258.1]; NFE55_04490 [USU17034.1]; NFE55_20970 [USU15996.1]; NFE55_31380 [USU18665.1]; NFE55_36910 (BcsA) [USU19687.1]; NFE55_04385 [USU17016.1]; NFE55_26945 [USU20775.1]; NFE55_04315 [USU17002.1]
GT4 (25): NFE55_09045 [USU17881.1]; NFE55_04140 [USU16970.1]; NFE55_21275 [USU16054.1]; NFE55_04475 [USU17031.1]; NFE55_36375 [USU19586.1]; NFE55_10435 [USU18140.1]; NFE55_04115 [USU16965.1]; NFE55_10315 [USU18121.1]; NFE55_10360 [USU18128.1]; NFE55_04465 [USU17030.1]; NFE55_16095 [USU15096.1]; NFE55_10355 [USU18127.1]; NFE55_27990 [USU20963.1]; NFE55_05950 [USU17312.1]; NFE55_04485 [USU17033.1]; NFE55_34750 [USU19285.1]; NFE55_04345 [USU17008.1]; NFE55_29155 [USU21170.1]; NFE55_29175 [USU21174.1]; NFE55_04165 [USU18225.1]; NFE55_04055 [USU16954.1]; NFE55_04470 [USU18228.1]; NFE55_34780 [USU19291.1]; NFE55_14890 [USU14876.1]; NFE55_04120 [USU16966.1]
GT5 (1): NFE55_07150 (GlgA) [USU17527.1]
GT9 (4): NFE55_18645 (WaaF) [USU15570.1]; NFE55_04505 (WaaC) [USU17037.1]; NFE55_34755 [USU19286.1]; NFE55_05110 (WaaC) [USU17150.1]
GT19 (1): NFE55_12310 (LpxB) [USU14424.1]
GT20 (3): NFE55_05330 (OtsA) [USU17194.1]; NFE55_10445 (OtsA) [USU18142.1]; NFE55_16105 (OtsA) [USU15098.1]
GT21 (2): NFE55_09515 (HpnI) [USU17969.1]; NFE55_09490 (HpnI) [USU17964.1]
GT26 (1): NFE55_36385 [USU19588.1]
GT28 (1): NFE55_19600 (MurG) [USU15748.1]
GT30 (1): NFE55_04515 (WaaA) [USU17039.1]
GT35 (1): NFE55_26295 [USU20660.1]
GT41 (3): NFE55_18155 [USU15478.1]; NFE55_21345 [USU16068.1]; NFE55_15165 [USU14926.1]
GT51 (4): NFE55_10070 [USU18073.1]; NFE55_19330 (MtgA) [USU15700.1]; NFE55_20270 [USU15869.1]; NFE55_11835 [USU14334.1]
GT83 (1): NFE55_11385 [USU14250.1]
GT104 (1): NFE55_16610 (EarP) [USU15192.1]
GT119 (2): NFE55_01610 (RodA) [USU16501.1]; NFE55_19605 (FtsW) [USU15749.1]
GT121 (2): NFE55_05660 [USU17257.1]; NFE55_29150 [USU21169.1]
GTnc (8): NFE55_04370 [USU17013.1]; NFE55_28005 [USU20966.1]; NFE55_10370 [USU18130.1]; NFE55_05655 [USU17256.1]; NFE55_06920 [USU17483.1]; NFE55_04365 [USU17012.1]; NFE55_29195 [USU21178.1]; NFE55_04155 (fragment) [USU18224.1]
CE4 (2): NFE55_11995 (PuuE) [USU14365.1]; NFE55_26365 [USU20673.1]
CE9 (1): NFE55_02760 (NagA) [USU16717.1]
CE11 (1): NFE55_19565 (LpxC) [USU15741.1]
CBM13+AA5 (1): NFE55_04185 [USU16977.1]
CBM48+GH13 (4): NFE55_32930 (TreZ) [USU18954.1]; NFE55_32935 (GlgX) [USU18955.1]; NFE55_23675 (GlgX) [USU20169.1]; NFE55_32940 (GlgB) [USU18956.1]
CBM50 (4): NFE55_38475 [USU19972.1]; NFE55_11215 [USU14217.1]; NFE55_26310 [USU20662.1]; NFE55_15905 [USU15062.1]
CBM66+GH5 (1): NFE55_23875 [USU20204.1]